Peptidoglycan recycling in Amycolatopsis rifamycinica

Class: Cell wall biogenesis. Proteins placed by automatic annotation (unreviewed entries).

Member: anhydro-N-acetylmuramic acid kinase (EC 2.7.1.170). Genes: anmK (DV20_14975, A0A066U5U4)
  1,6-anhydro-N-acetyl-beta-muramate + ATP + H2O = N-acetyl-D-muramate 6-phosphate + ADP + H(+) [RHEA:24952]
